Organism: Mus musculus (translated from human by orthology)
Evidence: text mining, prediction, high-throughput screens or automatic expansion of pathway diagrams; not curated as such by hand

Text-mined or predicted regulation:
Transcription factors without a cited paper, each regulates transcription of [this gene product]: Brf2 [ReMap, DoRothEA confidence D]; Cebpa, Ctcf, E2f4, Egr1, Foxa1, Foxp1, Sox2, Tfap2c [PAZAR, DoRothEA confidence D]

Target: Timm29
Identifier: Q8BGX2
Protein name: Mitochondrial import inner membrane translocase subunit Tim29